# Amino acid metabolism > degradation > branched-chain amino acid > branched-chain alpha-keto acid dehydrogenase complex

Organism: Solanum tuberosum
Source: MapMan bin assignment (PLAZA 5.0)

Amino acid metabolism > degradation > branched-chain amino acid > branched-chain alpha-keto acid dehydrogenase complex > E1 2-oxoisovalerate dehydrogenase subcomplex (3):
LOC102580777, LOC102587414, LOC102601702

Amino acid metabolism > degradation > branched-chain amino acid > branched-chain alpha-keto acid dehydrogenase complex > lipoamide acyltransferase component E2 (1):
PGSC0003DMG400011330

Amino acid metabolism > degradation > branched-chain amino acid > branched-chain alpha-keto acid dehydrogenase complex > dihydrolipoamide dehydrogenase component E3 (2):
- LOC102605442 (dihydrolipoyl dehydrogenase 1, mitochondrial)
- PGSC0003DMG400004608

Identifier: 4.2.7.2
Parent bin: Amino acid metabolism > degradation > branched-chain amino acid
Child terms with annotated genes: Amino acid metabolism > degradation > branched-chain amino acid > branched-chain alpha-keto acid dehydrogenase complex > E1 2-oxoisovalerate dehydrogenase subcomplex (3); Amino acid metabolism > degradation > branched-chain amino acid > branched-chain alpha-keto acid dehydrogenase complex > lipoamide acyltransferase component E2 (1); Amino acid metabolism > degradation > branched-chain amino acid > branched-chain alpha-keto acid dehydrogenase complex > dihydrolipoamide dehydrogenase component E3 (2)
